Lipopolysaccharide biosynthesis - Rhizobium gallicum bv. gallicum
KEGG pathway rga00540
Organism: Rhizobium gallicum bv. gallicum (Prokaryotes > Bacteria > Alphaproteobacteria > Rhizobium)
Projected from a reference pathway through KEGG orthologs, so not all of it need apply to this organism.
Class: Metabolism > Glycan biosynthesis and metabolism

KDO2-lipid A biosynthesis, Raetz pathway, LpxL-LpxM type (module M00060, partly present):
1. UDP-N-acetyl-alpha-D-glucosamine => UDP-3-O-(3-hydroxytetradecanoyl)-N-acetylglucosamine. (3R)-3-Hydroxytetradecanoyl-[acyl-carrier protein] + UDP-N-acetyl-alpha-D-glucosamine <=> Acyl-carrier protein + UDP-3-O-(3-hydroxytetradecanoyl)-N-acetylglucosamine (R04567, EC 2.3.1.129). Catalysed by UDP-N-acetylglucosamine acyltransferase: lpxA (RGR602_CH01815).
2. UDP-3-O-(3-hydroxytetradecanoyl)-N-acetylglucosamine => UDP-3-O-(3-hydroxytetradecanoyl)-D-glucosamine. UDP-3-O-(3-hydroxytetradecanoyl)-N-acetylglucosamine + H2O <=> UDP-3-O-(3-hydroxytetradecanoyl)-D-glucosamine + Acetate (R04587, EC 3.5.1.108). Catalysed by UDP-3-O-[3-hydroxymyristoyl] N-acetylglucosamine deacetylase: lpxC (RGR602_CH02487).
3. UDP-3-O-(3-hydroxytetradecanoyl)-D-glucosamine => UDP-2,3-bis(3-hydroxytetradecanoyl)glucosamine. UDP-3-O-(3-hydroxytetradecanoyl)-D-glucosamine + (3R)-3-Hydroxytetradecanoyl-[acyl-carrier protein] <=> UDP-2,3-bis(3-hydroxytetradecanoyl)glucosamine + Acyl-carrier protein (R04550, EC 2.3.1.191). Catalysed by UDP-3-O-[3-hydroxymyristoyl] glucosamine N-acyltransferase: lpxD (RGR602_CH01813).
4. UDP-2,3-bis(3-hydroxytetradecanoyl)glucosamine => Lipid X. UDP-2,3-bis(3-hydroxytetradecanoyl)glucosamine + H2O <=> UMP + Lipid X (R04549, EC 3.6.1.54). Catalysed by UDP-2,3-diacylglucosamine hydrolase: RGR602_CH01816.
5. UDP-2,3-bis(3-hydroxytetradecanoyl)glucosamine + Lipid X => Lipid A disaccharide. UDP-2,3-bis(3-hydroxytetradecanoyl)glucosamine + Lipid X <=> UDP + Lipid A disaccharide (R04606, EC 2.4.1.182). Catalysed by lipid-A-disaccharide synthase: lpxB (RGR602_CH01817).
6. Lipid A disaccharide => 2,3,2'3'-Tetrakis(3-hydroxytetradecanoyl)-D-glucosaminyl-1,6-beta-D-glucosamine 1,4'-bisphosphate. ATP + Lipid A disaccharide <=> ADP + 2,3,2'3'-Tetrakis(3-hydroxytetradecanoyl)-D-glucosaminyl-1,6-beta-D-glucosamine 1,4'-bisphosphate (R04657, EC 2.7.1.130). Catalysed by tetraacyldisaccharide 4'-kinase: lpxK (RGR602_CH00903).
7. 2,3,2'3'-Tetrakis(3-hydroxytetradecanoyl)-D-glucosaminyl-1,6-beta-D-glucosamine 1,4'-bisphosphate => 3-Deoxy-D-manno-octulosonyl-lipid IV(A). 2,3,2'3'-Tetrakis(3-hydroxytetradecanoyl)-D-glucosaminyl-1,6-beta-D-glucosamine 1,4'-bisphosphate + CMP-3-deoxy-D-manno-octulosonate <=> 3-Deoxy-D-manno-octulosonyl-lipid IV(A) + CMP (R04658, EC 2.4.99.12). Catalysed by 3-deoxy-D-manno-octulosonic-acid transferase: RGR602_CH00901.
8. 3-Deoxy-D-manno-octulosonyl-lipid IV(A) => KDO2-lipid IVA. 3-Deoxy-D-manno-octulosonyl-lipid IV(A) + CMP-3-deoxy-D-manno-octulosonate <=> KDO2-lipid IVA + CMP (R05074, EC 2.4.99.13). Catalysed by 3-deoxy-D-manno-octulosonic-acid transferase: RGR602_CH00901.
9. KDO2-lipid IVA => Lauroyl-KDO2-lipid IV(A). Dodecanoyl-[acyl-carrier protein] + KDO2-lipid IVA <=> Lauroyl-KDO2-lipid IV(A) + Acyl-carrier protein (R05146, EC 2.3.1.241). Catalysed by Kdo2-lipid IVA lauroyltransferase/acyltransferase: RGR602_CH02263.
10. Lauroyl-KDO2-lipid IV(A) => KDO2-lipid A. Reaction R05075. No gene is listed for this step.

Further reactions:
1-Dephospho-KDO2-lipid A => 1-PEtN-KDO2-lipid A. Phosphatidylethanolamine + 1-Dephospho-KDO2-lipid A <=> Diacylglycerol + 1-PEtN-KDO2-lipid A (R12202, EC 2.7.8.43). Catalysed by lipid A ethanolaminephosphotransferase: RGR602_PC01873.
Lipid IVB => Deacyl-lipid IVB. Lipid IVB + H2O <=> Deacyl-lipid IVB + (R)-3-Hydroxymyristic acid (R12198, EC 3.1.1.-). Catalysed by lipid A 3-O-deacylase: RGR602_CH02089.
2,3,2'3'-Tetrakis(3-hydroxytetradecanoyl)-D-glucosaminyl-1,6-beta-D-glucosamine 1,4'-bisphosphate => Deacyl-lipid IVA. 2,3,2'3'-Tetrakis(3-hydroxytetradecanoyl)-D-glucosaminyl-1,6-beta-D-glucosamine 1,4'-bisphosphate + H2O <=> Deacyl-lipid IVA + (R)-3-Hydroxymyristic acid (R12199, EC 3.1.1.-). Catalysed by lipid A 3-O-deacylase: RGR602_CH02089.
KDO2-lipid A => KDO2-lipid A 1-(2-aminoethyl diphosphate). Phosphatidylethanolamine + KDO2-lipid A <=> Diacylglycerol + KDO2-lipid A 1-(2-aminoethyl diphosphate) (R11555, EC 2.7.8.43). Catalysed by lipid A ethanolaminephosphotransferase: RGR602_PC01873.
KDO2-lipid A 1-(2-aminoethyl diphosphate) => KDO2-lipid A 1,4'-bis(2-aminoethyl diphosphate). Phosphatidylethanolamine + KDO2-lipid A 1-(2-aminoethyl diphosphate) <=> Diacylglycerol + KDO2-lipid A 1,4'-bis(2-aminoethyl diphosphate) (R11557, EC 2.7.8.43). Catalysed by lipid A ethanolaminephosphotransferase: RGR602_PC01873.
D-Arabinose 5-phosphate => 3-Deoxy-D-manno-octulosonate 8-phosphate. 3-Deoxy-D-manno-octulosonate 8-phosphate + Orthophosphate <=> Phosphoenolpyruvate + D-Arabinose 5-phosphate + H2O (R03254, EC 2.5.1.55). Catalysed by 2-dehydro-3-deoxyphosphooctonate aldolase (KDO 8-P synthase): kdsA (RGR602_CH01823).
3-Deoxy-D-manno-octulosonate => CMP-3-deoxy-D-manno-octulosonate. CTP + 3-Deoxy-D-manno-octulosonate <=> Diphosphate + CMP-3-deoxy-D-manno-octulosonate (R03351, EC 2.7.7.38). Catalysed by 3-deoxy-manno-octulosonate cytidylyltransferase (CMP-KDO synthetase): kdsB (RGR602_CH00121).
Octadecanoyl-[acyl-carrier protein] + H. pylori KDO2-lipid IVA <=> Stearoyl-KDO2-lipid IVA + Acyl-carrier protein (R12193, EC 2.3.1.-). Catalysed by Kdo2-lipid IVA lauroyltransferase/acyltransferase: RGR602_CH02263.
D-Arabinose 5-phosphate <=> D-Ribulose 5-phosphate (R01530, EC 5.3.1.13). Catalysed by arabinose-5-phosphate isomerase: RGR602_CH03456.
3-Deoxy-D-manno-octulosonyl-lipid IV(A) + CMP-3-deoxy-D-manno-octulosonate <=> Di[3-deoxy-D-manno-octulosonyl]-lipid IV(A) + CMP (R06285, EC 2.4.99.13). Catalysed by 3-deoxy-D-manno-octulosonic-acid transferase: RGR602_CH00901.
